Glycolysis in Winogradskyella ouciana

Class: Carbohydrate degradation. Proteins placed by automatic annotation (unreviewed entries).

Sub-pathway: D-glyceraldehyde 3-phosphate and glycerone phosphate from D-glucose
Step 2 of 4: glucose-6-phosphate isomerase (EC 5.3.1.9). Genes: pgi (F1003_04795, A0A7K1GB23)
  alpha-D-glucose 6-phosphate = beta-D-fructose 6-phosphate [RHEA:11816]
Step 3 of 4: 6-phosphofructokinase (EC 2.7.1.11). Genes: pfkA (F1003_01110, A0A7K1G8M5)
  beta-D-fructose 6-phosphate + ATP = beta-D-fructose 1,6-bisphosphate + ADP + H(+) [RHEA:16109]
Step 4 of 4: fructose-bisphosphate aldolase (EC 4.1.2.13). Genes: fbaA (F1003_06445, A0A7K1GFB5)
  beta-D-fructose 1,6-bisphosphate = D-glyceraldehyde 3-phosphate + dihydroxyacetone phosphate [RHEA:14729]

Sub-pathway: D-glyceraldehyde 3-phosphate from glycerone phosphate
Step 1 of 1: triose-phosphate isomerase (EC 5.3.1.1). Genes: tpiA (F1003_14940, A0A7K1GGI6)
  D-glyceraldehyde 3-phosphate = dihydroxyacetone phosphate [RHEA:18585]

Sub-pathway: pyruvate from D-glyceraldehyde 3-phosphate
Step 2 of 5: phosphoglycerate kinase (EC 2.7.2.3). Genes: pgk (F1003_09645, A0A7K1GD02)
  (2R)-3-phosphoglycerate + ATP = (2R)-3-phospho-glyceroyl phosphate + ADP [RHEA:14801]
Step 3 of 5: phosphoglycerate mutase (2,3-diphosphoglycerate-dependent) (EC 5.4.2.11); phosphoglycerate mutase (2,3-diphosphoglycerate-independent) (EC 5.4.2.12). Genes: gpmI (F1003_06610, A0A7K1GBV7)
  (2R)-2-phosphoglycerate = (2R)-3-phosphoglycerate [RHEA:15901]
Step 4 of 5: phosphopyruvate hydratase (EC 4.2.1.11). Genes: eno (F1003_13370, A0A7K1GF71)
  (2R)-2-phosphoglycerate = phosphoenolpyruvate + H2O [RHEA:10164]
Step 5 of 5: pyruvate kinase (EC 2.7.1.40). Genes: pyk (F1003_08980, A0A7K1GCN3)
  pyruvate + ATP = phosphoenolpyruvate + ADP + H(+) [RHEA:18157]

Not placed at a step:
Other members. Genes: F1003_15780 (A0A7K1GH37), eno (F1003_15515, A0A7K1GJ01)
